GDP-L-fucose biosynthesis via de novo pathway in Pseudotamlana haliotis

Class: Nucleotide-sugar biosynthesis. Proteins placed by automatic annotation (unreviewed entries).

Sub-pathway: GDP-L-fucose from GDP-alpha-D-mannose
Step 2 of 2: GDP-L-fucose synthase (EC 1.1.1.271). Genes: fcl (F6U93_13920, A0A6N6MAY9), fcl (F6U93_09715, A0A6N6MBD1)
  GDP-beta-L-fucose + NADP(+) = GDP-4-dehydro-alpha-D-rhamnose + NADPH + H(+) [RHEA:18885]
